Organism: Oryza sativa ssp. indica
Source: MapMan bin assignment (PLAZA 5.0)

Genes assigned to this bin (2):
- OsR498G0203395500.01
- OsR498G0510128800.01

MapMan bin: Coenzyme metabolism > tetrahydrofolate metabolism > p-aminobenzoate biosynthesis > aminodeoxychorismate lyase
Identifier: 7.5.1.2
Parent bin: Coenzyme metabolism > tetrahydrofolate metabolism > p-aminobenzoate biosynthesis
